Pyridoxine 5'-phosphate biosynthesis in Pantoea latae

Class: Cofactor biosynthesis. Proteins placed by automatic annotation (unreviewed entries).

Sub-pathway: pyridoxine 5'-phosphate from D-erythrose 4-phosphate
Step 1 of 5: erythrose-4-phosphate dehydrogenase (EC 1.2.1.72). Genes: epd (B2J69_17360, A0A1V9DCT3)
  D-erythrose 4-phosphate + NAD(+) + H2O = 4-phospho-D-erythronate + NADH + 2 H(+) [RHEA:12056]
Step 2 of 5: 4-phosphoerythronate dehydrogenase (EC 1.1.1.290). Genes: pdxB (B2J69_14495, A0A1V9DFC1)
  4-phospho-D-erythronate + NAD(+) = (R)-3-hydroxy-2-oxo-4-phosphooxybutanoate + NADH + H(+) [RHEA:18829]
Step 3 of 5: phosphoserine transaminase (EC 2.6.1.52). Genes: serC (B2J69_02155, A0A1V9DPR1)
  O-phospho-L-serine + 2-oxoglutarate = 3-phosphooxypyruvate + L-glutamate [RHEA:14329]
  4-(phosphooxy)-L-threonine + 2-oxoglutarate = (R)-3-hydroxy-2-oxo-4-phosphooxybutanoate + L-glutamate [RHEA:16573]
Step 4 of 5: 4-hydroxythreonine-4-phosphate dehydrogenase (EC 1.1.1.262). Genes: pdxA (B2J69_09490, A0A1V9DKH4)
  4-(phosphooxy)-L-threonine + NAD(+) = 3-amino-2-oxopropyl phosphate + CO2 + NADH [RHEA:32275]
Step 5 of 5: pyridoxine 5'-phosphate synthase (EC 2.6.99.2). Genes: pdxJ (B2J69_21850, A0A1V9D8T7)
  3-amino-2-oxopropyl phosphate + 1-deoxy-D-xylulose 5-phosphate = pyridoxine 5'-phosphate + phosphate + 2 H2O + H(+) [RHEA:15265]
